A KEGG organism pathway
Organism: Fusarium keratoplasticum (Eukaryotes > Fungi > Ascomycetes > Sordariomycetes)
The steps and any description are KEGG's general ones. This genome's genes are matched to them by orthology.

Reaction sequence 1:
Step 1: Pyruvate + Thiamin diphosphate => 2-(alpha-Hydroxyethyl)thiamine diphosphate. Pyruvate + Thiamin diphosphate <=> 2-(alpha-Hydroxyethyl)thiamine diphosphate + CO2 (R00014, EC 1.2.4.1). Catalysed by pyruvate dehydrogenase E1 component subunit alpha: NCS57_01039500; pyruvate dehydrogenase E1 component subunit beta: NCS57_00451700.
Step 2: 2-(alpha-Hydroxyethyl)thiamine diphosphate + Enzyme N6-(lipoyl)lysine <=> [Dihydrolipoyllysine-residue acetyltransferase] S-acetyldihydrolipoyllysine + Thiamin diphosphate (R03270, EC 1.2.4.1). Catalysed by pyruvate dehydrogenase E1 component subunit alpha: NCS57_01039500; pyruvate dehydrogenase E1 component subunit beta: NCS57_00451700.
Step 3: [Dihydrolipoyllysine-residue acetyltransferase] S-acetyldihydrolipoyllysine <=> Acetyl-CoA + Enzyme N6-(dihydrolipoyl)lysine. Acetyl-CoA + Enzyme N6-(dihydrolipoyl)lysine <=> CoA + [Dihydrolipoyllysine-residue acetyltransferase] S-acetyldihydrolipoyllysine (R02569, EC 2.3.1.12). Catalysed by pyruvate dehydrogenase E2 component (dihydrolipoyllysine-residue acetyltransferase): NCS57_00850500.
  Alternative to steps 1-3: Pyruvate => Acetyl-CoA. Pyruvate + CoA + NAD+ <=> Acetyl-CoA + CO2 + NADH + H+ (R00209, EC 1.2.1.104). Catalysed by pyruvate dehydrogenase E1 component subunit alpha: NCS57_01039500; pyruvate dehydrogenase E1 component subunit beta: NCS57_00451700; dihydrolipoyl dehydrogenase: NCS57_00549800; pyruvate dehydrogenase E2 component (dihydrolipoyllysine-residue acetyltransferase): NCS57_00850500.
Step 4: Enzyme N6-(dihydrolipoyl)lysine <=> Enzyme N6-(lipoyl)lysine. Enzyme N6-(dihydrolipoyl)lysine + NAD+ <=> Enzyme N6-(lipoyl)lysine + NADH + H+ (R07618, EC 1.8.1.4). Catalysed by dihydrolipoyl dehydrogenase: NCS57_00549800.

Further reactions:
  (S)-Malate <=> Pyruvate + CO2. (S)-Malate + NADP+ <=> Pyruvate + CO2 + NADPH + H+ (R00216, EC 1.1.1.40). Catalysed by malate dehydrogenase (oxaloacetate-decarboxylating)(NADP+): NCS57_01129300.
  Acetyl phosphate <=> Acetate. ATP + Acetate <=> ADP + Acetyl phosphate (R00315, EC 2.7.2.1). Catalysed by acetate kinase: NCS57_00053900.
  Oxaloacetate <=> (S)-Malate. (S)-Malate + NAD+ <=> Oxaloacetate + NADH + H+ (R00342, EC 1.1.1.37). Catalysed by malate dehydrogenase: NCS57_00854700, NCS57_00889000, NCS57_01457700.
  Pyruvate <=> Phosphoenolpyruvate. ATP + Pyruvate + H2O <=> AMP + Phosphoenolpyruvate + Orthophosphate (R00199, EC 2.7.9.2). Catalysed by pyruvate, water dikinase: NCS57_01217600, NCS57_01297500.
  Phosphoenolpyruvate => Pyruvate. ATP + Pyruvate <=> ADP + Phosphoenolpyruvate (R00200, EC 2.7.1.40). Catalysed by pyruvate kinase: NCS57_01105300.
  Acetyl phosphate => Acetate. Acetyl phosphate + H2O <=> Acetate + Orthophosphate (R00317, EC 3.6.1.7). Catalysed by acylphosphatase: NCS57_00104300.
  Acetyl-CoA => Acetate. Acetyl-CoA + H2O <=> CoA + Acetate (R00227, EC 3.1.2.1). Catalysed by acetyl-CoA hydrolase: NCS57_00366100.
  Acetyl-CoA => Acetoacetyl-CoA. 2 Acetyl-CoA <=> CoA + Acetoacetyl-CoA (R00238, EC 2.3.1.9). Catalysed by acetyl-CoA C-acetyltransferase: NCS57_00167400, NCS57_00246500.
  Acetyl-CoA => (R)-2-Hydroxybutane-1,2,4-tricarboxylate. Acetyl-CoA + H2O + 2-Oxoglutarate <=> (R)-2-Hydroxybutane-1,2,4-tricarboxylate + CoA (R00271, EC 2.3.3.14). Catalysed by homocitrate synthase: NCS57_00167300, NCS57_00956000.
  Acetyl-CoA => (S)-Malate. (S)-Malate + CoA <=> Acetyl-CoA + H2O + Glyoxylate (R00472, EC 2.3.3.9). Catalysed by malate synthase: NCS57_00412300, NCS57_00676700.
  (S)-Malate <=> Pyruvate. (S)-Malate + NAD+ <=> Pyruvate + CO2 + NADH + H+ (R00214, EC 1.1.1.38). Catalysed by malate dehydrogenase (oxaloacetate-decarboxylating): NCS57_00157300.
  Pyruvate => Oxaloacetate. ATP + Pyruvate + HCO3- <=> ADP + Orthophosphate + Oxaloacetate (R00344, EC 6.4.1.1). Catalysed by pyruvate carboxylase: NCS57_00589100.
  Acetyl-CoA => Malonyl-CoA. ATP + Acetyl-CoA + HCO3- <=> ADP + Orthophosphate + Malonyl-CoA (R00742, EC 6.4.1.2). Catalysed by acetyl-CoA carboxylase / biotin carboxylase 1: NCS57_00649000.
  Acetyl-CoA => alpha-Isopropylmalate. alpha-Isopropylmalate + CoA <=> Acetyl-CoA + 3-Methyl-2-oxobutanoic acid + H2O (R01213, EC 2.3.3.13). Catalysed by 2-isopropylmalate synthase: NCS57_01174400.
  (R)-Lactate => Pyruvate. (R)-Lactate + 2 Ferricytochrome c <=> Pyruvate + 2 Ferrocytochrome c + 2 H+ (R00197, EC 1.1.2.4). Catalysed by D-lactate dehydrogenase (cytochrome): NCS57_00147300, NCS57_00414100, NCS57_01099900, NCS57_01325100.
  Pyruvate => (R)-Lactate. Pyruvate + (R)-2-Hydroxyglutarate <=> (R)-Lactate + 2-Oxoglutarate (R11593, EC 1.1.99.40). Catalysed by (R)-2-hydroxyglutarate---pyruvate transhydrogenase: NCS57_00622200.
  (R)-Lactate <=> Pyruvate. (R)-Lactate + NAD+ <=> Pyruvate + NADH + H+ (R00704, EC 1.1.1.28). Catalysed by D-lactate dehydrogenase: NCS57_00222700.
  Oxaloacetate <=> Phosphoenolpyruvate. ATP + Oxaloacetate <=> ADP + Phosphoenolpyruvate + CO2 (R00341, EC 4.1.1.49). Catalysed by phosphoenolpyruvate carboxykinase (ATP): NCS57_00383900.
  Phosphoenolpyruvate => Pyruvate. Nucleoside triphosphate + Pyruvate <=> NDP + Phosphoenolpyruvate (R02320, EC 2.7.1.40). Catalysed by pyruvate kinase: NCS57_01105300.
  (S)-Malate <=> Fumarate. (S)-Malate <=> Fumarate + H2O (R01082, EC 4.2.1.2). Catalysed by fumarate hydratase, class II: NCS57_00415600.
  (S)-Lactate => Pyruvate. (S)-Lactate + 2 Ferricytochrome c <=> Pyruvate + 2 Ferrocytochrome c + 2 H+ (R00196, EC 1.1.2.3). Catalysed by L-lactate dehydrogenase (cytochrome): NCS57_00360700, NCS57_00361600, NCS57_00812900, NCS57_00918100, NCS57_01006000, NCS57_01237200, NCS57_01316900, NCS57_01471000.
  (S)-Lactate => Acetate. (S)-Lactate + Oxygen <=> Acetate + CO2 + H2O (R00319, EC 1.13.12.4). Catalysed by lactate 2-monooxygenase: NCS57_00329800, NCS57_00672600, NCS57_00969100.
  (S)-Lactate <=> Pyruvate. (S)-Lactate + NAD+ <=> Pyruvate + NADH + H+ (R00703, EC 1.1.1.27). Catalysed by L-lactate dehydrogenase: NCS57_00531200, NCS57_01297600.
  Ethanol <=> Acetaldehyde. Ethanol + NADP+ <=> Acetaldehyde + NADPH + H+ (R00746, EC 1.1.1.2). Catalysed by alcohol dehydrogenase (NADP+): NCS57_00010900, NCS57_00469300, NCS57_00470700, NCS57_00642900, NCS57_01086900.
  Acetaldehyde <=> Acetate. Acetaldehyde + NAD+ + H2O <=> Acetate + NADH + H+ (R00710, EC 1.2.1.3). Catalysed by aldehyde dehydrogenase (NAD+): NCS57_00129000, NCS57_00164600, NCS57_00360000, NCS57_00517000, NCS57_00517700, NCS57_00669600, NCS57_00758600, NCS57_00793400, NCS57_00806100, NCS57_00829700, NCS57_00848600, NCS57_00907400, NCS57_01068000, NCS57_01223600, NCS57_01254900, NCS57_01430900, NCS57_01467000, NCS57_01488100.
  Ethanol <=> Acetaldehyde. Ethanol + NAD+ <=> Acetaldehyde + NADH + H+ (R00754, EC 1.1.1.1). Catalysed by S-(hydroxymethyl)glutathione dehydrogenase / alcohol dehydrogenase: NCS57_00739300; alcohol dehydrogenase, propanol-preferring: NCS57_00043400, NCS57_00195700, NCS57_00203200, NCS57_00339700, NCS57_00659200, NCS57_00695200, NCS57_00912000, NCS57_00919100, NCS57_00954100, NCS57_01092000, NCS57_01283200, NCS57_01485400.
  Methylglyoxal => (R)-Lactate. (R)-Lactate <=> Methylglyoxal + H2O (R09796, EC 4.2.1.130). Catalysed by D-lactate dehydratase: NCS57_00967000.
  (R)-S-Lactoylglutathione <=> Methylglyoxal. (R)-S-Lactoylglutathione <=> Glutathione + Methylglyoxal (R02530, EC 4.4.1.5). Catalysed by lactoylglutathione lyase: NCS57_00288400, NCS57_00537200, NCS57_01066300.

Other genes on the map:
  NCS57_00005400: Acetyl-coenzyme
  NCS57_00117500: Acetyl-coenzyme

The pathway described above: Pyruvate metabolism - Fusarium keratoplasticum
KEGG pathway fkr00620
Class: Metabolism > Carbohydrate metabolism

Modules complete in this genome:
  Pyruvate oxidation, pyruvate => acetyl-CoA (M00307)
